MapMan bin: Photosynthesis > photophosphorylation > photosystem I > PS-I complex > apoprotein component PsaA
Species: Salvia bowleyana
Database: MapMan bin assignment (PLAZA 5.0)
Identifier: 1.1.4.2.1
Parent bin: Photosynthesis > photophosphorylation > photosystem I > PS-I complex

Genes assigned to this bin (1):
- SalBow1G5459
